Ligand: KITLG
Organism: Ovis aries
Protein name: Kit ligand (Fragment)

Receptors in cell-cell communication lists:
KIT: listed by ConnectomeDB2025; inferred from the human pair; PMID 1698556, 1375232, 7680037